Lipoate biosynthesis in Athalassotoga saccharophila NAS-01

Genome GCF_009936215.1 (Thermotogota); 1 of 3 orthologous groups present.

- LplA, Lipoate-protein ligase A (COG0095; EC 6.3.1.20): ATHSA_RS00115 (WP_161847170.1, 245 aa)
  L-lysyl-[lipoyl-carrier protein] + (R)-lipoate + ATP = N(6)-[(R)-lipoyl]-L-lysyl-[lipoyl-carrier protein] + AMP + diphosphate + H(+)
Not found in this genome: LipA (COG0320), LipB (COG0321)
